Inositol phosphate metabolism in Borrelia garinii (strain PBi)
Subsystem of Path2Models BMID000000140829, a genome-scale metabolic model of Borrelia garinii (strain PBi). It holds 4 reactions and 3 genes.
The model assigns no subsystems; reactions are grouped by the KEGG pathway of their KEGG reaction, so a group may be only a fragment of its pathway. Arrows are two-way because the pipeline did not curate directions.

- glycerone phosphate <=> D-glyceraldehyde 3-phosphate in the intracellular. D-glyceraldehyde-3-phosphate aldose-ketose-isomerase (EC 5.3.1.1), encoded by tpiA [BG0054] or MetaCyc_BG0054_MONOMER.
- H2O + 1D-myo-inositol 1-phosphate(2-) <=> myo-inositol + phosphate in the intracellular. 1D-myo-Inositol 1-phosphate phosphohydrolase (EC 3.1.3.25), encoded by MetaCyc_BG0533_MONOMER.
- H2O + 1D-myo-inositol 3-phosphate(2-) <=> myo-inositol + phosphate in the intracellular. 1D-myo-Inositol 3-phosphate phosphohydrolase (EC 3.1.3.25), encoded by MetaCyc_BG0533_MONOMER.
- beta-D-glucose 6-phosphate(2-) <=> 1D-myo-inositol 3-phosphate(2-) in the intracellular. 1D-myo-inositol-3-phosphate lyase (isomerizing) (EC 5.5.1.4), no gene assigned.